# Paraburkholderia caffeinilytica CF1

Carbohydrate-active enzymes of this genome, by CAZy family (locus or protein name [GenBank protein]).
Taxonomy ID: 1761016
Lineage: cellular organisms; Bacteria; Pseudomonadati; Pseudomonadota; Betaproteobacteria; Burkholderiales; Burkholderiaceae; Paraburkholderia
Glycoside Hydrolases (GH) in 41 proteins; GlycosylTransferases (GT) in 55 proteins; Polysaccharide Lyases (PL) in 1 proteins; Carbohydrate Esterases (CE) in 4 proteins; Carbohydrate-Binding Modules (CBM) in 7 proteins

GH3 (2): DSC91_004286 [AXL51567.1]; DSC91_007184 [AXL53652.1]
GH8 (1): DSC91_001897 [AXL49914.1]
GH13 (2): DSC91_002848 [AXL50566.1]; DSC91_002853 [AXL50570.1]
GH15 (1): DSC91_006305 [AXL53049.1]
GH19 (1): DSC91_006225 [AXL52991.1]
GH23 (4): DSC91_005130 [AXL52219.1]; DSC91_004502 [AXL51728.1]; DSC91_005115 [AXL52205.1]; DSC91_000716 [AXL49059.1]
GH24 (2): DSC91_002003 [AXL49990.1]; DSC91_003962 (fragment) [AXL51339.1]
GH31 (1): DSC91_003831 [AXL51256.1]
GH33 (1): DSC91_002362 [AXL50250.1]
GH36 (1): DSC91_006846 [AXL53428.1]
GH37 (1): DSC91_001318 [AXL49483.1]
GH42 (4): DSC91_000945 [AXL49216.1]; DSC91_002288 [AXL50192.1]; DSC91_007254 [AXL53696.1]; DSC91_002737 [AXL50492.1]
GH53 (1): DSC91_002287 [AXL50191.1]
GH73 (1): DSC91_005184 [AXL52253.1]
GH102 (1): DSC91_004912 [AXL52039.1]
GH103 (1): DSC91_004388 [AXL51638.1]
GH108 (1): DSC91_000907 [AXL49185.1]
GH133 (1): DSC91_003108 [AXL50762.1]
GH176 (1): DSC91_001223 [AXL49417.1]
GHnc (8): DSC91_000030 [AXL48593.1]; DSC91_007158 [AXL53639.1]; DSC91_005335 [AXL52361.1]; DSC91_003109 [AXL50763.1]; DSC91_002039 [AXL50017.1]; DSC91_004022 [AXL51382.1]; DSC91_007613 [AXL53928.1]; DSC91_007416 [AXL53794.1]
GHnc+GH13 (1): DSC91_002847 [AXL50565.1]
GT1 (1): DSC91_000670 [AXL49028.1]
GT2 (13): DSC91_006327 [AXL53065.1]; DSC91_007051 [AXL53566.1]; DSC91_006081 [AXL52885.1]; DSC91_005152 [AXL52233.1]; DSC91_003041 [AXL50711.1]; DSC91_007439 [AXL53814.1]; DSC91_000672 [AXL49030.1]; DSC91_004451 [AXL51688.1]; DSC91_006324 [AXL53063.1]; DSC91_006531 [AXL53215.1]; DSC91_001895 [AXL49912.1]; DSC91_006326 [AXL53064.1]; DSC91_006960 [AXL53504.1]
GT2+GT2 (1): DSC91_006070 [AXL52877.1]
GT4 (17): DSC91_006938 [AXL53487.1]; DSC91_006071 [AXL52878.1]; DSC91_004085 [AXL51423.1]; DSC91_006941 [AXL53490.1]; DSC91_007443 [AXL53817.1]; DSC91_006956 [AXL53500.1]; DSC91_006961 [AXL53505.1]; DSC91_006384 [AXL53109.1]; DSC91_002473 (fragment) [AXL50325.1]; DSC91_006957 [AXL53501.1]; DSC91_006080 [AXL52884.1]; DSC91_006940 [AXL53489.1]; DSC91_007426 [AXL53802.1]; DSC91_006959 [AXL53503.1]; DSC91_006004 [AXL52832.1]; DSC91_000350 [AXL48798.1]; DSC91_006069 [AXL52876.1]
GT4+GT4 (1): DSC91_007450 [AXL53821.1]
GT5 (1): DSC91_006633 [AXL53279.1]
GT9 (2): DSC91_006204 [AXL52977.1]; DSC91_004698 [AXL51879.1]
GT19 (1): DSC91_003764 [AXL51210.1]
GT20 (3): DSC91_007424 [AXL53801.1]; DSC91_004269 [AXL51554.1]; DSC91_006254 [AXL53013.1]
GT28 (1): DSC91_004889 [AXL52019.1]
GT30 (1): DSC91_006086 [AXL52889.1]
GT35 (1): DSC91_000701 [AXL49048.1]
GT41 (2): DSC91_004055 [AXL51402.1]; DSC91_005233 [AXL52286.1]
GT51 (2): DSC91_003518 [AXL51053.1]; DSC91_005021 [AXL52127.1]
GT83 (1): DSC91_007054 [AXL53568.1]
GT104 (1): DSC91_004281 [AXL51563.1]
GT119 (2): DSC91_004890 [AXL52020.1]; DSC91_005477 [AXL52456.1]
GT121 (1): DSC91_006329 [AXL53066.1]
GTnc (3): DSC91_006013 (fragment) [AXL52838.1]; DSC91_007440 [AXL53815.1]; DSC91_006067 [AXL52875.1]
PL5 (1): DSC91_002700 [AXL50474.1]
CE4 (2): DSC91_003557 [AXL51079.1]; DSC91_000685 [AXL49040.1]
CE9 (1): DSC91_005729 [AXL52632.1]
CE11 (1): DSC91_004882 [AXL52013.1]
CBM48+GH13 (3): DSC91_002851 [AXL50569.1]; DSC91_002850 [AXL50568.1]; DSC91_002849 [AXL50567.1]
CBM50 (4): DSC91_006194 [AXL52969.1]; DSC91_001621 [AXL49707.1]; DSC91_007091 [AXL53594.1]; DSC91_004224 [AXL51526.1]